EMBL GEMs Actinopolymorpha singaporensis DSM 22024: Inorganic Ion Transport and Metabolism
Organism: Actinopolymorpha singaporensis DSM 22024
37 reactions and 26 genes.
The model file names no subsystems; reactions are grouped by the subsystem or pathway that their identifiers have in BiGG, VMH, KEGG or MetaCyc, so a group may be only a fragment of its pathway.

- Calcium [cytosol] + Sodium [periplasm] <-> Sodium [cytosol] + Calcium [periplasm]. Calcium / sodium antiporter (1:1), encoded by WP_092653089.1.
- 4 Cu+ + 4 H+ + O2 -> 4 Cu2+ + 2 H2O in the periplasm. Cuprous Oxidase (Cu+1) (EC 1.16.3), encoded by WP_092656101.1 or WP_092656303.1 or WP_092658442.1.
- Reduced FMN + Isethionic acid + O2 -> FMN + Glycolaldehyde + H+ + H2O + Sulfite in the cytosol. FMNH2-dependent monooxygenase (EC 1.14.14.5), encoded by WP_092650298.1.
- Reduced FMN + Methanesulfonate + O2 -> Formaldehyde + FMN + H+ + H2O + Sulfite in the cytosol. FMNH2-dependent monooxygenase (methanesulfonate) (EC 1.14.14.5), encoded by WP_092650298.1.
- Ethanesulfonate + Reduced FMN + O2 -> Acetaldehyde + FMN + H+ + H2O + Sulfite in the cytosol. FMNH2-dependent monooxygenase (ethanesulfonate), encoded by WP_092650298.1.
- Butanesulfonate + Reduced FMN + O2 -> Butanal + FMN + H+ + H2O + Sulfite in the cytosol. FMNH2-dependent monooxygenase (butanesulfonate) (EC 1.14.14.5), encoded by WP_092650298.1.
- Reduced FMN + O2 + Sulfoacetate -> FMN + Glyoxylate + H+ + H2O + Sulfite in the cytosol. FMNH2-dependent monooxygenase (sulfoacetate), encoded by WP_092650298.1.
- ATP [cytosol] + H2O [cytosol] + Fe2+ [periplasm] -> ADP [cytosol] + Fe2+ [cytosol] + H+ [cytosol] + Phosphate [cytosol]. Iron (II) transport via ABC system (periplasm), encoded by WP_092656330.1 or WP_092656674.1.
- Fe2+ [periplasm] + H+ [periplasm] -> Fe2+ [cytosol] + H+ [cytosol]. Iron (II) transport in via proton symport (periplasm), encoded by WP_092656352.1.
- ATP [cytosol] + H2O [cytosol] + Fe-enterobactin [periplasm] -> ADP [cytosol] + Fe-enterobactin [cytosol] + H+ [cytosol] + Phosphate [cytosol]. Fe-enterobactin transport via ABC system (periplasm) (EC 3.6.3.34), no gene assigned.
- 2 Fe-enterobactin + Reduced FMN -> 2 Enterochelin + 2 Fe2+ + FMN + 2 H+ in the cytosol. Fe-enterobactin reduction (Fe(III)-unloading), no gene assigned.
- Enterochelin + UDPglucose -> H+ + UDP + Enterobactin monoglycosylated in the cytosol. Glycosyl transferase, encoded by WP_092650458.1.
- UDPglucose + Enterobactin monoglycosylated -> H+ + UDP + Salmochelin-S4 in the cytosol. Glycosyl transferase, encoded by WP_092650458.1.
- Enterochelin [periplasm] + H+ [periplasm] -> H+ [cytosol] + Enterochelin [extracellular space]. Enterochelin transport (secretion periplasm), no gene assigned.
- 4 Fe2+ + 4 H+ + O2 -> 4 Fe3+ + 2 H2O in the periplasm. Ferroxidase (EC 1.16.3.1), encoded by WP_092656101.1 or WP_092656303.1 or WP_092658442.1.
- 2 H+ [cytosol] + Magnesium [periplasm] <-> Magnesium [cytosol] + 2 H+ [periplasm]. Magnesium (Mg+2) transport in/out via proton antiport (periplasm), no gene assigned.
- ATP [cytosol] + H2O [cytosol] + Magnesium [periplasm] -> ADP [cytosol] + H+ [cytosol] + Magnesium [cytosol] + Phosphate [cytosol]. Magnesium (Mg+2) ABC transporter (ubtake, periplasm) (EC 3.6.3.2), encoded by WP_092656517.1 or WP_092657139.1.
- Sodium [cytosol] + 2 H+ [periplasm] -> 2 H+ [cytosol] + Sodium [periplasm]. Sodium proton antiporter (H:NA is 2) (periplasm), encoded by WP_092652357.1.
- Sodium [cytosol] + H+ [periplasm] -> H+ [cytosol] + Sodium [periplasm]. Sodium transport out via proton antiport (cytoplasm to periplasm), encoded by WP_092650152.1 or WP_092655160.1 or WP_092656040.1.
- Ammonium [periplasm] <-> Ammonium [cytosol]. Ammonia reversible transport (periplasm), spontaneous (no gene).
- Nitrite [cytosol] + Nitrate [periplasm] -> Nitrate [cytosol] + Nitrite [periplasm]. Nitrate transport in via nitrite antiport (periplasm), encoded by WP_092656900.1.
- O2 [periplasm] <-> O2 [cytosol]. O2 transport via diffusion (periplasm), spontaneous (no gene).
- H+ [periplasm] + Phosphate [periplasm] <-> H+ [cytosol] + Phosphate [cytosol]. Phosphate reversible transport via symport (periplasm), encoded by WP_092650315.1.
- H+ [periplasm] + Salmochelin-S4 [periplasm] -> H+ [cytosol] + Salmochelin-S4 [extracellular space]. Salmochelin S4 transport secretion periplasm, no gene assigned.
- Cadmium [cytosol] + H+ [periplasm] -> H+ [cytosol] + Cadmium [periplasm]. Cadmium (Cd+2) transport out via proton antiport (periplasm), encoded by WP_092650523.1.
- Cadmium [periplasm] -> Cadmium [cytosol]. Cadmium (+2) transport in via permease (no H+), no gene assigned.
- ATP [cytosol] + Co2+ [cytosol] + H2O [cytosol] -> ADP [cytosol] + H+ [cytosol] + Phosphate [cytosol] + Co2+ [periplasm]. Cobalt (Co+2) ABC transporter (periplasm), encoded by WP_092649650.1.
- Co2+ [periplasm] -> Co2+ [cytosol]. Cobalt transport in via permease (no H+), no gene assigned.
- Co2+ [cytosol] + H+ [periplasm] -> H+ [cytosol] + Co2+ [periplasm]. Cobalt (Co+2) transport out via proton antiport (periplasm), encoded by WP_092650523.1.
- H+ [periplasm] + Potassium [periplasm] -> H+ [cytosol] + Potassium [cytosol]. Potassium transport in via proton symport (periplasm), encoded by WP_092655111.1.
- Potassium [cytosol] + H+ [periplasm] -> H+ [cytosol] + Potassium [periplasm]. Potassium transport out via proton antiport (periplasm), encoded by WP_092650152.1 or WP_092656040.1.
- Mn2+ [cytosol] + H+ [periplasm] -> H+ [cytosol] + Mn2+ [periplasm]. Manganese (Mn+2) transport out via proton antiport (periplasm), encoded by WP_092650523.1.
- ATP [cytosol] + H2O [cytosol] + Mn2+ [periplasm] -> ADP [cytosol] + H+ [cytosol] + Mn2+ [cytosol] + Phosphate [cytosol]. Manganese Mn2 transport via ABC system periplasm (EC 3.6.3.35), encoded by WP_092654790.1 and WP_092655999.1 and WP_092657839.1.
- Nickel [cytosol] + H+ [periplasm] -> H+ [cytosol] + Nickel [periplasm]. Nickle (Ni+2) transport out via proton antiport (periplasm), encoded by WP_092650523.1.
- ATP [cytosol] + H2O [cytosol] + Nickel [periplasm] -> ADP [cytosol] + H+ [cytosol] + Nickel [cytosol] + Phosphate [cytosol]. Nickel transport via ABC system (uptake, periplasm) (EC 3.6.3.24), encoded by WP_092654371.1 and WP_092654373.1 and WP_092654374.1.
- Zinc [cytosol] + H+ [periplasm] -> H+ [cytosol] + Zinc [periplasm]. Zinc (Zn+2) transport out via proton antiport (periplasm), encoded by WP_092650523.1.
- ATP [cytosol] + H2O [cytosol] + Zinc [periplasm] -> ADP [cytosol] + H+ [cytosol] + Phosphate [cytosol] + Zinc [cytosol]. Zinc (Zn+2) transport via ABC system (periplasm) (EC 3.6.3.5), encoded by WP_092654790.1 and WP_092655999.1 and WP_092657839.1.

Genes: WP_092653089.1, WP_092650523.1, WP_092649650.1, WP_092656101.1, WP_092656303.1, WP_092658442.1, WP_092650458.1, WP_092650298.1, WP_092656330.1, WP_092656674.1, WP_092656352.1, WP_092655111.1, WP_092650152.1, WP_092656040.1, WP_092656517.1, WP_092657139.1, WP_092654790.1, WP_092655999.1, WP_092657839.1, WP_092652357.1, WP_092655160.1, WP_092654371.1, WP_092654373.1, WP_092654374.1, WP_092656900.1, WP_092650315.1